Oxidative phosphorylation - Humidisolicoccus flavus
KEGG pathway hfa00190
Organism: Humidisolicoccus flavus (Prokaryotes > Bacteria > Actinomycetota > Humidisolicoccus)
Derived from the reference map by orthology, which does not show that the pathway is active here.
Class: Metabolism > Energy metabolism

## Reactions
* Succinate + Quinone => Fumarate + Hydroquinone. Quinone + Succinate <=> Hydroquinone + Fumarate (R02164, EC 1.3.5.1). Catalysed by succinate dehydrogenase flavoprotein subunit: sdhA (U2H20_10945); succinate dehydrogenase iron-sulfur subunit: U2H20_10940; succinate dehydrogenase cytochrome b subunit: sdhC (U2H20_10955); succinate dehydrogenase membrane anchor subunit: U2H20_10950.

## Other genes on the map
* U2H20_11480: FAD-dependent oxidoreductase [K03885; EC 1.6.5.9]
* U2H20_03095: Rieske 2Fe-2S domain-containing protein [K03890; EC 7.1.1.8]
* U2H20_03100: ubiquinol-cytochrome c reductase cytochrome b subunit [K03891; EC 7.1.1.8]
* U2H20_03090: c-type cytochrome [K03889; EC 7.1.1.8]
* U2H20_02770: heme o synthase [K02257; EC 2.5.1.141]
* U2H20_03110: cytochrome c oxidase subunit 4 [K27109; EC 7.1.1.9]
* U2H20_03085: heme-copper oxidase subunit III [K02276; EC 7.1.1.9]
* ctaD (U2H20_03115): (GenBank) cytochrome c oxidase subunit I [K02274; EC 7.1.1.9]
* coxB (U2H20_03120): (GenBank) cytochrome c oxidase subunit II [K02275; EC 7.1.1.9]
* U2H20_02780: COX15/CtaA family protein [K02259; EC 1.17.99.9]
* U2H20_01755: cytochrome ubiquinol oxidase subunit I [K00425; EC 7.1.1.7]
* cydB (U2H20_01760): (GenBank) cytochrome d ubiquinol oxidase subunit II [K00426; EC 7.1.1.7]
* atpA (U2H20_05145): (GenBank) F0F1 ATP synthase subunit alpha [K02111; EC 7.1.2.2, 7.2.2.1]
* atpD (U2H20_05135): (GenBank) F0F1 ATP synthase subunit beta [K02112; EC 7.1.2.2, 7.2.2.1]
* U2H20_05140: F0F1 ATP synthase subunit gamma [K02115]
* atpH (U2H20_05150): (GenBank) ATP synthase F1 subunit delta [K02113]
* U2H20_05130: F0F1 ATP synthase subunit epsilon [K02114]
* atpB (U2H20_05165): (GenBank) F0F1 ATP synthase subunit A [K02108]
* U2H20_05155: F0F1 ATP synthase subunit B [K02109]
* atpE (U2H20_05160): (GenBank) ATP synthase F0 subunit C [K02110]
* U2H20_09460: inorganic diphosphatase [K01507; EC 3.6.1.1]
* U2H20_06410: RNA degradosome polyphosphate kinase [K00937; EC 2.7.4.1]

## Modules complete in this genome
* Succinate dehydrogenase, prokaryotes (M00149)
* Cytochrome bc1 complex respiratory unit (M00151)
* Cytochrome c oxidase, prokaryotes (M00155)
* F-type ATPase, prokaryotes and chloroplasts (M00157)
